Nitrogen metabolism - Methylomonas sp. LW13
KEGG pathway metl00910
Organism: Methylomonas sp. LW13 (Prokaryotes > Bacteria > other Gammaproteobacteria > Methylomonas)
Genes are placed on KEGG's reference pathway by orthology. The organism may not use every step.
Class: Metabolism > Energy metabolism

The biological process of the nitrogen cycle is a complex interplay among different microorganisms catalyzing different reactions, where nitrogen is found in various oxidation states ranging from +5 in nitrate to -3 in ammonia. The core nitrogen cycle involves four reduction pathways and two oxidation pathways. Nitrogen fixation is the process of reducing atmospheric molecular nitrogen to ammonia, a biologically useful reduced form incorporated into amino acids and other vital compounds. The ability of fixing atmospheric nitrogen by the nitrogenase enzyme complex is present in restricted prokaryotes (diazotrophs). The other reduction pathways are assimilatory nitrate reduction and dissimilatory nitrate reduction both for conversion to ammonia, and denitrification. Denitrification is a respiration in which nitrate or nitrite is reduced as a terminal electron acceptor under low oxygen or anoxic conditions, producing gaseous nitrogen compounds (N2, NO and N2O) to the atmosphere. The two oxidation pathways are nitrification and anaerobic ammonium oxidation (anammox). Nitrification is the oxidation of ammonia (NH3) with oxygen into nitrite followed by the oxidation of nitrite into nitrate. The first step is performed by ammonia-oxidizing microorganisms (e.g., Nitrosomonas and Nitrosococcus) and the second step by nitrite-oxidizing microorganisms (e.g., Nitrobacter). Anammox is a biochemical process of oxidizing ammonium (NH4+) into dinitrogen gas (N2) using nitrite as an electron acceptor. It occurs in the anammoxosome, a membrane bound compartment inside the cytoplasm, of anammox bacteria (e.g., Planctomycetes).

Denitrification, nitrate => nitrogen (module M00529, partly present):
1) Nitrate <=> Nitrite. Nitrite + Acceptor + H2O <=> Nitrate + Reduced acceptor (R00798, EC 1.7.99.-). Catalysed by assimilatory nitrate reductase catalytic subunit: U737_11985.
2) Nitrite => Nitric oxide. Nitric oxide + H2O + Ferricytochrome c <=> Nitrite + Ferrocytochrome c + H+ (R00783, EC 1.7.2.1). Catalysed by nitrite reductase (NO-forming) / hydroxylamine reductase: U737_19815. Alternatively: Nitric oxide + H2O + Oxidized azurin <=> Nitrite + Reduced azurin + H+ (R00785, EC 1.7.2.1). Catalysed by nitrite reductase (NO-forming) / hydroxylamine reductase: U737_19815.
3) Nitric oxide => Nitrous oxide. 2 Nitric oxide + 2 Ferrocytochrome c + 2 H+ <=> Nitrous oxide + 2 Ferricytochrome c + H2O (R00294, EC 1.7.2.5). Catalysed by nitric oxide reductase subunit C: U737_09740; nitric oxide reductase subunit B: U737_09735.
4) Nitrous oxide => Nitrogen. Reaction R02804. No gene is listed for this step.

Assimilatory nitrate reduction, nitrate => ammonia (module M00531, partly present):
1) Nitrate <=> Nitrite. Reaction R00798 (U737_11985), as in step 1 of module M00529.
2) Nitrite => Ammonia. Ammonia + 3 NAD+ + 2 H2O <=> Nitrite + 3 NADH + 3 H+ (R00787, EC 1.7.1.15, 1.7.1.4). Catalysed by nitrite reductase (NADH) large subunit: U737_11400; nitrite reductase (NADH) small subunit: nirD (U737_11405); nitrite reductase [NAD(P)H] large subunit: U737_11980. Alternatively: Ammonia + 3 NADP+ + 2 H2O <=> Nitrite + 3 NADPH + 3 H+ (R00789, EC 1.7.1.4). Catalysed by nitrite reductase [NAD(P)H] large subunit: U737_11980.

Further reactions:
Nitrogen => Ammonia. 16 ATP + Nitrogen + 8 Reduced ferredoxin + 8 H+ + 16 H2O <=> 16 Orthophosphate + 16 ADP + 8 Oxidized ferredoxin + 2 Ammonia + Hydrogen (R05185, EC 1.18.6.1). Catalysed by nitrogenase molybdenum-iron protein alpha chain: nifD (U737_20240); nitrogenase iron protein NifH: nifH (U737_20235); nitrogenase molybdenum-iron protein beta chain: nifK (U737_20245).
Ammonia => Hydroxylamine. Ammonia + Oxygen + Ubiquinol <=> Hydroxylamine + H2O + Ubiquinone (R00148, EC 1.14.99.39). Catalysed by methane/ammonia monooxygenase subunit B: U737_00530, U737_22525; methane/ammonia monooxygenase subunit C: U737_00535, U737_22535.
Ammonia => L-Glutamine. ATP + L-Glutamate + Ammonia <=> ADP + Orthophosphate + L-Glutamine (R00253, EC 6.3.1.2). Catalysed by glutamine synthetase: U737_16610.
L-Glutamate <=> Ammonia. L-Glutamate + NADP+ + H2O <=> 2-Oxoglutarate + Ammonia + NADPH + H+ (R00248, EC 1.4.1.13). Catalysed by glutamate synthase (NADPH) large chain: U737_13515.
L-Glutamine => L-Glutamate. 2 L-Glutamate + NADP+ <=> L-Glutamine + 2-Oxoglutarate + NADPH + H+ (R00114, EC 1.4.1.13). Catalysed by glutamate synthase (NADPH) large chain: U737_13515.
CO2 => HCO3-. HCO3- + H+ <=> CO2 + H2O (R10092, EC 4.2.1.1). Catalysed by carbonic anhydrase: U737_00395, U737_05240, U737_14665, U737_19500.
HCO3- + Cyanate => Carbamate. Cyanate + H+ + HCO3- <=> CO2 + Carbamate (R03546, EC 4.2.1.104). Catalysed by cyanate lyase: cynS (U737_17280).
Hydroxylamine => Ammonia. Ammonia + NAD+ + H2O <=> Hydroxylamine + NADH + H+ (R00143, EC 1.7.99.1). Catalysed by nitrite reductase (NO-forming) / hydroxylamine reductase: U737_19815.
Nitrile => Ammonia. Nitrile + 2 H2O <=> Carboxylate + Ammonia (R00540, EC 3.5.5.1). Catalysed by nitrilase: U737_09335.

Other genes on the map:
U737_06240: NarK family nitrate/nitrite MFS transporter [K02575]
U737_11395: MFS transporter [K02575]
U737_11960: nitrate ABC transporter substrate-binding protein [K15576]
U737_11965: ABC transporter permease [K15577]
U737_11970: ATP-binding cassette domain-containing protein [K15578; EC 7.3.2.4]

Modules complete in this genome:
Nitrogen fixation, nitrogen => ammonia (M00175)
